Organism: Mus musculus
EC: 3.5.1.12

## Function
Catalytic release of biotin from biocytin, the product of biotin-dependent carboxylases degradation.

## Reactions catalysed
Pantetheine + Water => Pantothenic acid + Cysteamine

Enzyme or complex: Pantetheinase (Biotinidase, Btd, UniProt Q8CIF4)